Organism: Asparagus officinalis
Source: MapMan bin assignment (PLAZA 5.0)

ER (ERQC) machinery (22):
evm.TU.AsparagusV1_01.2196.V1.1 evm.TU.AsparagusV1_01.2517.V1.1 evm.TU.AsparagusV1_01.82.V1.1 evm.TU.AsparagusV1_02.1336.V1.1 evm.TU.AsparagusV1_02.2177.V1.1 evm.TU.AsparagusV1_04.1622.V1.1 evm.TU.AsparagusV1_04.1909.V1.1 evm.TU.AsparagusV1_05.151.V1.1 evm.TU.AsparagusV1_05.486.V1.1 evm.TU.AsparagusV1_06.1947.V1.1 evm.TU.AsparagusV1_06.653.V1.1 evm.TU.AsparagusV1_06.654.V1.1 evm.TU.AsparagusV1_06.790.V1.1 evm.TU.AsparagusV1_07.2528.V1.1 evm.TU.AsparagusV1_07.449.V1.1 evm.TU.AsparagusV1_08.1847.V1.1 evm.TU.AsparagusV1_08.2576.V1.1 evm.TU.AsparagusV1_08.3195.V1.1 evm.TU.AsparagusV1_09.1542.V1.1 evm.TU.AsparagusV1_09.488.V1.1 evm.TU.AsparagusV1_10.1922.V1.1 evm.TU.AsparagusV1_10.410.V1.1

Ribosome-associated chaperone activities (7):
evm.TU.AsparagusV1_04.469.V1.1 evm.TU.AsparagusV1_06.546.V1.1 evm.TU.AsparagusV1_07.1700.V1.1 evm.TU.AsparagusV1_08.1535.V1.1 evm.TU.AsparagusV1_08.2938.V1.1 evm.TU.AsparagusV1_09.1568.V1.1 evm.TU.AsparagusV1_10.1768.V1.1

Mitochondrial Hsp70 chaperone system (8):
evm.TU.AsparagusV1_01.1162.V1.1, evm.TU.AsparagusV1_05.1480.V1.1, evm.TU.AsparagusV1_10.98.V1.1, evm.TU.AsparagusV1_08.33.V1.1, evm.TU.AsparagusV1_01.1186.V1.1, evm.TU.AsparagusV1_05.1131.V1.1, evm.TU.AsparagusV1_03.337.V1.1, evm.TU.AsparagusV1_08.82.V1.1

Plastidial Hsp70 chaperone system (11):
evm.TU.AsparagusV1_05.1750.V1.1, evm.TU.AsparagusV1_06.596.V1.1, evm.TU.AsparagusV1_10.1741.V1.1, evm.TU.AsparagusV1_03.3145.V1.1, evm.TU.AsparagusV1_03.1560.V1.1, evm.TU.AsparagusV1_09.1143.V1.1, evm.TU.AsparagusV1_09.220.V1.1, evm.TU.AsparagusV1_04.513.V1.1, evm.TU.AsparagusV1_01.3418.V1.1, evm.TU.AsparagusV1_01.2809.V1.1, evm.TU.AsparagusV1_06.1616.V1.1

Cytosolic Hsp70 chaperone system (25):
evm.TU.AsparagusV1_01.375.V1.1, evm.TU.AsparagusV1_01.802.V1.1, evm.TU.AsparagusV1_02.286.V1.1, evm.TU.AsparagusV1_04.1224.V1.1, evm.TU.AsparagusV1_04.3028.V1.1, evm.TU.AsparagusV1_04.3281.V1.1, evm.TU.AsparagusV1_05.1633.V1.1, evm.TU.AsparagusV1_05.1735.V1.1, evm.TU.AsparagusV1_05.2746.V1.1, evm.TU.AsparagusV1_05.356.V1.1, evm.TU.AsparagusV1_05.357.V1.1, evm.TU.AsparagusV1_06.1850.V1.1, evm.TU.AsparagusV1_06.746.V1.1, evm.TU.AsparagusV1_07.162.V1.1, evm.TU.AsparagusV1_07.215.V1.1, evm.TU.AsparagusV1_07.3376.V1.1, evm.TU.AsparagusV1_07.3448.V1.1, evm.TU.AsparagusV1_07.466.V1.1, evm.TU.AsparagusV1_08.123.V1.1, evm.TU.AsparagusV1_08.3404.V1.1, evm.TU.AsparagusV1_08.3473.V1.1, evm.TU.AsparagusV1_08.3509.V1.1, evm.TU.AsparagusV1_08.636.V1.1, evm.TU.AsparagusV1_08.887.V1.1, evm.TU.AsparagusV1_09.253.V1.1

Hsp90 chaperone system (12):
evm.TU.AsparagusV1_01.3242.V1.1, evm.TU.AsparagusV1_08.276.V1.1, evm.TU.AsparagusV1_07.2953.V1.1, evm.TU.AsparagusV1_05.2114.V1.1, evm.TU.AsparagusV1_01.1910.V1.1, evm.TU.AsparagusV1_05.1294.V1.1, evm.TU.AsparagusV1_07.3337.V1.1, evm.TU.AsparagusV1_05.845.V1.1, evm.TU.AsparagusV1_07.3504.V1.1, evm.TU.AsparagusV1_10.1651.V1.1, evm.TU.AsparagusV1_01.493.V1.1, evm.TU.AsparagusV1_04.803.V1.1

Hsp60 chaperone system (14):
evm.TU.AsparagusV1_08.465.V1.1, evm.TU.AsparagusV1_07.1941.V1.1, evm.TU.AsparagusV1_07.2604.V1.1, evm.TU.AsparagusV1_01.780.V1.1, evm.TU.AsparagusV1_Unassigned.140.V1.1, evm.TU.AsparagusV1_08.2563.V1.1, evm.TU.AsparagusV1_01.696.V1.1, evm.TU.AsparagusV1_02.1958.V1.1, evm.TU.AsparagusV1_08.3512.V1.1, evm.TU.AsparagusV1_07.1882.V1.1, evm.TU.AsparagusV1_07.3657.V1.1, evm.TU.AsparagusV1_03.1366.V1.1, evm.TU.AsparagusV1_01.581.V1.1, evm.TU.AsparagusV1_08.3042.V1.1

SmallHsp holdase chaperone activities (11):
evm.TU.AsparagusV1_01.2282.V1.1 evm.TU.AsparagusV1_01.3083.V1.1 evm.TU.AsparagusV1_01.3084.V1.1 evm.TU.AsparagusV1_01.3086.V1.1 evm.TU.AsparagusV1_02.529.V1.1 evm.TU.AsparagusV1_03.952.V1.1 evm.TU.AsparagusV1_06.544.V1.1 evm.TU.AsparagusV1_07.1356.V1.1 evm.TU.AsparagusV1_07.1358.V1.1 evm.TU.AsparagusV1_08.3584.V1.1 evm.TU.AsparagusV1_09.396.V1.1

MapMan bin: Protein homeostasis > protein quality control
Identifier: 19.1
Parent bin: Protein homeostasis
Child terms with annotated genes: Protein homeostasis > protein quality control > ER Quality Control (ERQC) machinery (22); Protein homeostasis > protein quality control > ribosome-associated chaperone activities (7); Protein homeostasis > protein quality control > mitochondrial Hsp70 chaperone system (8); Protein homeostasis > protein quality control > plastidial Hsp70 chaperone system (11); Protein homeostasis > protein quality control > cytosolic  Hsp70 chaperone system (25); Protein homeostasis > protein quality control > Hsp90 chaperone system (12); Protein homeostasis > protein quality control > Hsp60 chaperone system (14); Protein homeostasis > protein quality control > smallHsp holdase chaperone activities (11)
